Coenzyme F420 biosynthesis in Isoptericola sediminis

Class: Cofactor biosynthesis. Proteins placed by automatic annotation (unreviewed entries).

Member: phosphoenolpyruvate guanylyltransferase (EC 2.7.7.105). Genes: cofC (HLI28_00770, A0A849K1F7)
  phosphoenolpyruvate + GTP + H(+) = enolpyruvoyl-2-diphospho-5'-guanosine + diphosphate [RHEA:30519]
